Organism: Solanum tuberosum
Source: MapMan bin assignment (PLAZA 5.0)

Genes assigned to this bin (1):
- LOC102588015 (trafficking protein particle complex subunit 12)

MapMan bin: Vesicle trafficking > post-Golgi trafficking > vesicle tethering > TRAPP-III-complex-specific components > component TRAPPC12
Identifier: 22.3.4.7.3
Parent bin: Vesicle trafficking > post-Golgi trafficking > vesicle tethering > TRAPP-III-complex-specific components
